A KEGG organism pathway
Organism: Antiquaquibacter oligotrophicus (Prokaryotes > Bacteria > Actinomycetota > Antiquaquibacter)
Projected from a reference pathway through KEGG orthologs, so not all of it need apply to this organism.

[Interactions and regulation (reference wiring, genes placed by orthology)]
  ptsP activates LH407_00360 [ptsH]/LH407_10325 [ptsH] by phosphorylation.
  LH407_00360 [ptsH]/LH407_10325 [ptsH] activates LH407_10345 [cmtB]/LH407_10340 [mtlA] and the complex of LH407_10425 [ulaC] + LH407_10430 [ulaB] by phosphorylation.
  LH407_10345 [cmtB]/LH407_10340 [mtlA] is linked to D-Mannitol 1-phosphate (relation type not given).
  The complex of LH407_10425 [ulaC] + LH407_10430 [ulaB] is linked to L-Ascorbate 6-phosphate (relation type not given).
  LH407_01775 [fruK] is linked to beta-D-Fructose 1,6-bisphosphate (relation type not given).
  Mannitol is linked to LH407_10345 [cmtB]/LH407_10340 [mtlA] (relation type not given).
  Ascorbate is linked to the complex of LH407_10425 [ulaC] + LH407_10430 [ulaB] (relation type not given).

[Genes]
  ptsP (LH407_10335): phosphoenolpyruvate--protein phosphotransferase [K08483; EC 2.7.3.9]
  LH407_00360: HPr family phosphocarrier protein [K02784]
  LH407_10325: HPr family phosphocarrier protein [K02784]
  LH407_10345: PTS sugar transporter subunit IIA [K02798; EC 2.7.1.197]
  LH407_10340: PTS mannitol transporter subunit IICB [K02800; EC 2.7.1.197]
  LH407_10425: PTS sugar transporter subunit IIA [K02821; EC 2.7.1.194]
  LH407_10430: PTS ascorbate transporter subunit IIB [K02822; EC 2.7.1.194]
  LH407_01775: PfkB family carbohydrate kinase [K00882; EC 2.7.1.56]

This pathway is Phosphotransferase system (PTS) - Antiquaquibacter oligotrophicus.
KEGG pathway aog02060
Class: Environmental Information Processing > Membrane transport
